Organism: Mus musculus (translated from human by orthology)
Evidence: text mining, prediction, high-throughput screens or automatic expansion of pathway diagrams; not curated as such by hand

Text-mined or predicted regulation:
- Transcription factors without a cited paper, each regulates transcription of [this gene product]: Cebpa, Ctcf, E2f1, E2f4, Ets1, Foxa1, Tfap2c [PAZAR, DoRothEA confidence D]; Ebf1 [ENCODE-proximal]; Nfkb2 [ARACNe-GTEx, ReMap, DoRothEA confidence C]; Stat1 [ARACNe-GTEx, ENCODE-proximal, PAZAR, DoRothEA confidence D]

Target: Alpk1
Identifier: E9QNX4